Organism: Ananas comosus
Source: PineappleCyc enzyme list, placed on PMN pathways by enzyme name (computationally predicted pathway/genome database)

Reactions in order:
1. L-phenylalanine => trans-cinnamate + ammonium (EC 4.3.1.25, 4.3.1.24)
   enzyme: phenylalanine ammonia-lyase, encoded by Aco013943, Aco027752, Aco020618, Aco007727, Aco006987, Aco010091
2. trans-cinnamate + coenzyme A + ATP => (E)-cinnamoyl-CoA + AMP + diphosphate (EC 6.2.1)
   enzyme: cinnamate:CoA ligase, encoded by Aco012998, Aco011853, Aco020348, Aco030955

Genes (10): Aco013943, Aco027752, Aco020618, Aco007727, Aco006987, Aco010091, Aco012998, Aco011853, Aco020348, Aco030955

Pathway name: cinnamoyl-CoA biosynthesis

Identifier: PWY-6457
Synonyms: (E)-cinnamoyl-CoA biosynthesis; trans-cinnamoyl-coenzyme A biosynthesis; cinnamoyl-CoA biosynthesis
Pathway class: Aromatic Compound Biosynthesis; Cinnamate Biosynthesis
Linked pathways: salicylate -> volatile benzenoid biosynthesis I (ester formation); benzoyl-CoA -> volatile benzenoid biosynthesis I (ester formation)
Evidence in the reference record: experimental
References: PMID 12502351, 12082112, 12511484, 19896942

Summary (from the reference record of this pathway):
General Background (E)-cinnamoyl-CoA and the closely related compound, 4-coumaroyl-CoA are important precursors to a number of compound classes, including phenylpropanoids, flavonoids, and volatile benzenoids in plants and polyketides in plants and bacteria [PMID 12502351, 19258320]. Members of these classes can play many roles, for instance as defense, signaling, pigment, and aroma compounds. About This Pathway Both (E)-cinnamoyl-CoA and 4-coumaroyl-CoA are derived from trans-cinnamate produced from L-phenylalanine by the activity of a phenylalanine ammonia lysase (PAL). Their only structural difference is the presence of a hydroxyl group in the 4-position on the benzene ring. If the hydroxyl group is added directly to trans-cinnamate, then 4-coumaroyl-CoA can be made without a (E)-cinnamoyl-CoA intermediate (see phenylpropanoid biosynthesis, initial reactions and phenylpropanoid biosynthesis). However, as shown in this pathway, trans-cinnamate can be also be a direct substrate for a CoA ligase. In some cases, the (E)-cinnamoyl-CoA generated by this enzyme may be used directly in secondary metabolic pathways (e.g. benzoate biosynthesis I (CoA-dependent, β-oxidative), pinobanksin biosynthesis), however, it may also be used to produce 4-coumaroyl-CoA through a late hydroxylation (e.g. curcuminoid biosynthesis). Although PAL has been well-characterized in plants since its initial discovery in 1961 [PMID 14458851], it wasn't until much later than an enzyme believed to be responsible for catalyzing the second step in this pathway was first identified in bacteria [PMID 12502351]. In plants, the first step in this pathway is often rate limiting, for example, in the production of flavonoids. Therefore, expression levels and activity levels of PAL are often highly regulated and changes are induced by different stresses (rev. in [PMID 17612622], ex. in [PMID 16456646]).
